# LOC106341022 targets

Organism: Brassica oleracea
Source: PlantRegMap
Method: promoter motif matches that lie in conserved elements or pass the FunTFBS conservation filter

Targets with a functional binding site (FunTFBS) (224):
LOC106292599, LOC106292715, LOC106293157, LOC106293439, LOC106293472, LOC106294034, LOC106294391, LOC106294512, LOC106294522, LOC106294582, LOC106294587, LOC106294634, LOC106295103, LOC106295110, LOC106295317, LOC106295345, LOC106295346, LOC106295352, LOC106295493, LOC106295567, LOC106295707, LOC106295851, LOC106295859, LOC106295908, LOC106295910,
LOC106295931, LOC106295961, LOC106296228, LOC106296254, LOC106296590, LOC106296781, LOC106296819, LOC106296880, LOC106296960, LOC106297028, LOC106297050, LOC106297890, LOC106298262, LOC106299199, LOC106300150, LOC106300471, LOC106300550, LOC106300656, LOC106300795, LOC106300807, LOC106300845, LOC106301113, LOC106301204, LOC106301392, LOC106301599,
LOC106302062, LOC106303936, LOC106304165, LOC106304215, LOC106304358, LOC106304366, LOC106304893, LOC106304918, LOC106305158, LOC106305542, LOC106305833, LOC106306014, LOC106306146, LOC106306241, LOC106306603, LOC106306605, LOC106306952, LOC106307090, LOC106307308, LOC106307450, LOC106307472, LOC106307565, LOC106307695, LOC106307696, LOC106307717,
LOC106307816, LOC106307939, LOC106307951, LOC106308236, LOC106309752, LOC106309768, LOC106309771, LOC106309958, LOC106310001, LOC106310473, LOC106311628, LOC106311715, LOC106311716, LOC106311735, LOC106312358, LOC106312445, LOC106312794, LOC106312956, LOC106313146, LOC106313194, LOC106313227, LOC106313600, LOC106314450, LOC106314854, LOC106315119,
LOC106315192, LOC106316185, LOC106316251, LOC106316598, LOC106317063, LOC106317587, LOC106317750, LOC106317759, LOC106317841, LOC106317843, LOC106317849, LOC106318067, LOC106318223, LOC106318593, LOC106318760, LOC106318807, LOC106318979, LOC106319021, LOC106319085, LOC106319189, LOC106319224, LOC106319375, LOC106319462, LOC106319547, LOC106319605,
LOC106319761, LOC106320182, LOC106320201, LOC106320508, LOC106320623, LOC106322439, LOC106322455, LOC106322681, LOC106322802, LOC106322865, LOC106322883, LOC106323637, LOC106324554, LOC106324841, LOC106324994, LOC106325122, LOC106325155, LOC106325200, LOC106325343, LOC106325431, LOC106325729, LOC106326081, LOC106326670, LOC106327041, LOC106327086,
LOC106327095, LOC106327331, LOC106327460, LOC106327532, LOC106327819, LOC106327996, LOC106328061, LOC106328321, LOC106328437, LOC106328524, LOC106328660, LOC106328800, LOC106328850, LOC106328909, LOC106329180, LOC106329233, LOC106331466, LOC106331495, LOC106332074, LOC106332354, LOC106332460, LOC106332517, LOC106333002, LOC106333018, LOC106333272,
LOC106333517, LOC106333670, LOC106333688, LOC106333726, LOC106333748, LOC106333798, LOC106334400, LOC106334490, LOC106334604, LOC106334800, LOC106334974, LOC106335000, LOC106335003, LOC106335553, LOC106335773, LOC106336301, LOC106336421, LOC106336580, LOC106337265, LOC106337498, LOC106337767, LOC106338061, LOC106338179, LOC106339203, LOC106339586,
LOC106339613, LOC106339749, LOC106339881, LOC106339889, LOC106340802, LOC106341098, LOC106341284, LOC106341351, LOC106341354, LOC106341713, LOC106342086, LOC106342192, LOC106342202, LOC106342520, LOC106342959, LOC106343396, LOC106343517, LOC106343693, LOC106343698, LOC106343720, LOC106343945, LOC106344008, LOC106344485, TRNAY-GUA

Targets with a motif in a conserved element (514):
LOC106292302, LOC106292365, LOC106292553, LOC106292554, LOC106292576, LOC106292581, LOC106292747, LOC106292808, LOC106292904, LOC106293011, LOC106293072, LOC106293078, LOC106293108, LOC106293372, LOC106293416, LOC106293639, LOC106293819, LOC106293856, LOC106294025, LOC106294137, LOC106294163, LOC106294585, LOC106294638, LOC106294800, LOC106294821,
LOC106294882, LOC106294922, LOC106294936, LOC106294980, LOC106294986, LOC106294988, LOC106295101, LOC106295113, LOC106295195, LOC106295217, LOC106295489, LOC106295560, LOC106295649, LOC106295650, LOC106295687, LOC106295693, LOC106295747, LOC106295870, LOC106295935, LOC106296013, LOC106296034, LOC106296040, LOC106296048, LOC106296088, LOC106296183,
LOC106296200, LOC106296500, LOC106296514, LOC106296526, LOC106296633, LOC106296697, LOC106296813, LOC106296859, LOC106296866, LOC106296928, LOC106297016, LOC106297084, LOC106297124, LOC106297175, LOC106298090, LOC106298335, LOC106298370, LOC106298378, LOC106298408, LOC106298579, LOC106298693, LOC106298722, LOC106298737, LOC106298890, LOC106299109,
LOC106299251, LOC106299583, LOC106299821, LOC106299900, LOC106299983, LOC106299984, LOC106300017, LOC106300023, LOC106300031, LOC106300032, LOC106300084, LOC106300261, LOC106300315, LOC106300336, LOC106300350, LOC106300363, LOC106300447, LOC106300528, LOC106300544, LOC106300587, LOC106300775, LOC106300848, LOC106300929, LOC106301049, LOC106301069,
LOC106301143, LOC106301378, LOC106301545, LOC106301584, LOC106301613, LOC106301832, LOC106301888, LOC106302274, LOC106302889, LOC106303058, LOC106303333, LOC106303569, LOC106303583, LOC106303671, LOC106303842, LOC106303892, LOC106304072, LOC106304073, LOC106304317, LOC106304537, LOC106304630, LOC106304771, LOC106304909, LOC106304934, LOC106304944,
LOC106305268, LOC106305472, LOC106305478, LOC106305694, LOC106305697, LOC106305707, LOC106305730, LOC106305831, LOC106305856, LOC106305864, LOC106306022, LOC106306028, LOC106306055, LOC106306128, LOC106306368, LOC106306452, LOC106306490, LOC106306518, LOC106306565, LOC106306613, LOC106306615, LOC106306859, LOC106306880, LOC106307007, LOC106307037,
LOC106307094, LOC106307162, LOC106307188, LOC106307304, LOC106307340, LOC106307461, LOC106307467, LOC106307493, LOC106307530, LOC106307674, LOC106307739, LOC106307841, LOC106307863, LOC106307983, LOC106308027, LOC106308071, LOC106308099, LOC106308203, LOC106308283, LOC106308335, LOC106308516, LOC106308817, LOC106309093, LOC106309179, LOC106309211,
LOC106309214, LOC106309337, LOC106309526, LOC106309687, LOC106309702, LOC106309716, LOC106309756, LOC106309787, LOC106310021, LOC106310049, LOC106310130, LOC106310280, LOC106310297, LOC106310390, LOC106310529, LOC106310530, LOC106310610, LOC106310705, LOC106310713, LOC106310772, LOC106311181, LOC106311275, LOC106311299, LOC106311363, LOC106311520,
LOC106311590, LOC106311671, LOC106311696, LOC106311758, LOC106311823, LOC106311841, LOC106311944, LOC106311999, LOC106312036, LOC106312049, LOC106312114, LOC106312238, LOC106312257, LOC106312258, LOC106312318, LOC106312449, LOC106312589, LOC106312693, LOC106312700, LOC106312727, LOC106313020, LOC106313032, LOC106313033, LOC106313293, LOC106313330,
LOC106313360, LOC106313428, LOC106313487, LOC106313649, LOC106313705, LOC106313788, LOC106313805, LOC106313836, LOC106313866, LOC106314152, LOC106314168, LOC106314173, LOC106314307, LOC106314393, LOC106314617, LOC106314867, LOC106315072, LOC106315248, LOC106315298, LOC106315373, LOC106315491, LOC106315531, LOC106315587, LOC106315599, LOC106315610,
LOC106315702, LOC106315758, LOC106315941, LOC106316090, LOC106316209, LOC106316334, LOC106316433, LOC106316490, LOC106316541, LOC106316613, LOC106316642, LOC106316735, LOC106316911, LOC106317035, LOC106317086, LOC106317716, LOC106317878, LOC106317886, LOC106317915, LOC106317916, LOC106317949, LOC106317963, LOC106318115, LOC106318245, LOC106318375,
LOC106318389, LOC106318429, LOC106318553, LOC106318712, LOC106318804, LOC106318818, LOC106319024, LOC106319027, LOC106319050, LOC106319195, LOC106319226, LOC106319338, LOC106319400, LOC106319459, LOC106319482, LOC106319515, LOC106319518, LOC106319601, LOC106320067, LOC106320261, LOC106320945, LOC106321345, LOC106321347, LOC106321348, LOC106321350,
LOC106321351, LOC106321604, LOC106321854, LOC106322008, LOC106322048, LOC106322469, LOC106322655, LOC106322679, LOC106322684, LOC106322720, LOC106322761, LOC106322958, LOC106322985, LOC106323264, LOC106323362, LOC106323525, LOC106324294, LOC106324638, LOC106324669, LOC106324718, LOC106324785, LOC106325081, LOC106325213, LOC106325258, LOC106325714,
LOC106325740, LOC106325863, LOC106325975, LOC106326113, LOC106326181, LOC106326313, LOC106326347, LOC106326402, LOC106326443, LOC106326532, LOC106326637, LOC106326726, LOC106326849, LOC106326932, LOC106326940, LOC106327017, LOC106327107, LOC106327327, LOC106327333, LOC106327367, LOC106327525, LOC106327541, LOC106327656, LOC106327792, LOC106327820,
LOC106327864, LOC106327931, LOC106327933, LOC106327944, LOC106328014, LOC106328077, LOC106328304, LOC106328339, LOC106328360, LOC106328366, LOC106328389, LOC106328670, LOC106328728, LOC106328745, LOC106328999, LOC106329047, LOC106329077, LOC106329080, LOC106329091, LOC106329120, LOC106329137, LOC106329413, LOC106329543, LOC106329553, LOC106329620,
LOC106329625, LOC106329662, LOC106330047, LOC106330189, LOC106330776, LOC106331280, LOC106331329, LOC106331713, LOC106331714, LOC106331834, LOC106331844, LOC106331863, LOC106332003, LOC106332042, LOC106332078, LOC106332144, LOC106332152, LOC106332182, LOC106332554, LOC106332831, LOC106333028, LOC106333081, LOC106333119, LOC106333332, LOC106333363,
LOC106333587, LOC106333589, LOC106333849, LOC106333953, LOC106334171, LOC106334373, LOC106334462, LOC106334492, LOC106334526, LOC106334533, LOC106334536, LOC106334571, LOC106334602, LOC106334731, LOC106334804, LOC106334874, LOC106334909, LOC106334970, LOC106335043, LOC106335059, LOC106335136, LOC106335141, LOC106335383, LOC106335397, LOC106335455,
LOC106335470, LOC106335562, LOC106335645, LOC106335679, LOC106335688, LOC106335780, LOC106335999, LOC106336004, LOC106336073, LOC106336201, LOC106336351, LOC106336422, LOC106336458, LOC106336463, LOC106336466, LOC106336763, LOC106336793, LOC106336883, LOC106337345, LOC106337377, LOC106337487, LOC106337536, LOC106337590, LOC106337625, LOC106337641,
LOC106337695, LOC106337701, LOC106337784, LOC106337881, LOC106338063, LOC106338255, LOC106338648, LOC106338799, LOC106338817, LOC106338822, LOC106339302, LOC106339311, LOC106339431, LOC106339435, LOC106339594, LOC106339734, LOC106339879, LOC106339923, LOC106340091, LOC106340110, LOC106340182, LOC106340287, LOC106340302, LOC106340377, LOC106340477,
LOC106340486, LOC106340496, LOC106340824, LOC106340982, LOC106341030, LOC106341561, LOC106341636, LOC106341988, LOC106342025, LOC106342039, LOC106342080, LOC106342281, LOC106342358, LOC106342399, LOC106342518, LOC106342584, LOC106343042, LOC106343099, LOC106343120, LOC106343132, LOC106343144, LOC106343316, LOC106343429, LOC106343484, LOC106343548,
LOC106343655, LOC106343737, LOC106343751, LOC106343760, LOC106343830, LOC106343878, LOC106343965, LOC106344547, LOC106344769, LOC106344830, orf164, TRNAD-GUC, TRNAF-GAA, TRNAR-CCG

Product: transcription factor bHLH18
